MapMan bin: Multi-process regulation > RAM (Regulation of Ace2 and Morphogenesis) signalling > protein kinase component (NDR)
Species: Selaginella moellendorffii
Database: MapMan bin assignment (PLAZA 5.0)
Identifier: 27.12.1
Parent bin: Multi-process regulation > RAM (Regulation of Ace2 and Morphogenesis) signalling

Genes assigned to this bin (3):
- SMO117G0196
- SMO232G0124
- SMO232G0019
